# Secondary metabolism > terpenoids > isoprenyl diphosphate biosynthesis

Organism: Glycine max
Source: MapMan bin assignment (MapMan store resource 533)

Secondary metabolism > terpenoids > isoprenyl diphosphate biosynthesis > geranyl diphosphate synthase complex (4):
- LOC100782362 (geranylgeranyl pyrophosphate synthase, chloroplastic)
- LOC100785539 (geranylgeranyl pyrophosphate synthase, chloroplastic)
- LOC100778289 (geranylgeranyl pyrophosphate synthase, chloroplastic)
- LOC100788186 (geranylgeranyl pyrophosphate synthase-related protein, chloroplastic-like)

Secondary metabolism > terpenoids > isoprenyl diphosphate biosynthesis > farnesyl diphosphate synthase (4):
- glyma.20g047100
- LOC100802347 (farnesyl pyrophosphate synthase 1)
- glyma.04g177500
- LOC100782137 (farnesyl pyrophosphate synthase 1-like)

Secondary metabolism > terpenoids > isoprenyl diphosphate biosynthesis > isoprenyl diphosphate synthase (IDS) (6):
glyma.01g178300, LOC100778289, LOC100782362, LOC100785539, LOC100788186, LOC100798663

Identifier: 9.1.3
Parent bin: Secondary metabolism > terpenoids
Child terms with annotated genes: Secondary metabolism > terpenoids > isoprenyl diphosphate biosynthesis > geranyl diphosphate synthase complex (4); Secondary metabolism > terpenoids > isoprenyl diphosphate biosynthesis > farnesyl diphosphate synthase (4); Secondary metabolism > terpenoids > isoprenyl diphosphate biosynthesis > isoprenyl diphosphate synthase (IDS) (6)
